N(7)-methylguanine-tRNA biosynthesis in Nocardia panacis

Class: tRNA modification. Proteins placed by automatic annotation (unreviewed entries).

Member: tRNA (guanine(46)-N(7))-methyltransferase (EC 2.1.1.33). Genes: trmB (D5S18_11360, A0A3A4KJJ1)
  guanosine(46) in tRNA + S-adenosyl-L-methionine = N(7)-methylguanosine(46) in tRNA + S-adenosyl-L-homocysteine [RHEA:42708]
